Roseitalea-porphyridii (paromita98/RECONSTRUCTION-OF-GENOME-SCALE-METABOLIC-MODEL): UDP-N-acetylmuramoyl-pentapeptide biosynthesis II (lysine-containing)
Organism: Roseitalea porphyridii
10 reactions and 7 genes.

- L-Glutamate ⇌ D-Glutamate in the cytosol. glutamate racemase (EC 5.1.1.3), no gene assigned. KEGG R00260; MetaNetX MNXR100288.
- ATP + D-Glutamate + UDP-N-acetylmuramoyl-L-alanine → Phosphate + H+ + ADP + UDP-N-acetylmuramoyl-L-alanyl-D-glutamate in the cytosol. UDP-N-acetylmuramoyl-L-alanine:D-glutamate ligase(ADP-forming) (EC 6.3.2.9), encoded by NZ_CP036532_1_2748470_2747157. KEGG R02783; MetaNetX MNXR105038.
- ATP + L-Lysine + UDP-N-acetylmuramoyl-L-alanyl-D-glutamate → Phosphate + H+ + ADP + UDP-N-acetylmuramoyl-L-alanyl-D-glutamyl-L-lysine in the cytosol. UDP-N-acetylmuramoyl-L-alanyl-D-glutamate:L-lysine gamma-ligase (ADP-forming) (EC 6.3.2.7), no gene assigned.
- ATP + Ala-Ala + UDP-N-acetylmuramoyl-L-alanyl-D-glutamyl-L-lysine → Phosphate + H+ + ADP + UDP-N-acetylmuramoyl-L-alanyl-D-glutamyl-L-lysyl-D-alanyl-D-alanine in the cytosol. UDP-N-acetylmuramoyl-L-alanyl-D-glutamyl-L-lysine:alanyl-D-alanine ligase (ADP-forming) (EC 6.3.2.10), encoded by NZ_CP036532_1_2750992_2749607.
- Phosphoenolpyruvate + UDP-N-acetylglucosamine → Phosphate + UDP-N-acetylglucosamine enolpyruvate in the cytosol. Phosphoenolpyruvate:UDP-N-acetyl-D-glucosamine 1-carboxyvinyl-transferase (EC 2.5.1.7), encoded by NZ_CP036532_1_2764352_2763069 or NZ_CP036532_1_854394_853138. KEGG R00660; MetaNetX MNXR105032.
- H+ + NADH + UDP-N-acetylglucosamine enolpyruvate → NAD + UDP-MurNAc in the cytosol. UDP-N-acetylmuramate:NADP+ oxidoreductase (EC 1.3.1.98, 1.1.1.158), encoded by NZ_CP036532_1_2742751_2741831. MetaNetX MNXR108012.
- ATP + L-Alanine + UDP-MurNAc → Phosphate + H+ + ADP + UDP-N-acetylmuramoyl-L-alanine in the cytosol. UDP-N-acetylmuramate:L-alanine ligase (ADP-forming) (EC 6.3.2.8), encoded by NZ_CP036532_1_2744172_2742781. MetaNetX MNXR105039.
- H+ + NADPH + UDP-N-acetylglucosamine enolpyruvate → NADP + UDP-MurNAc in the cytosol. UDP-N-acetylmuramate:NADP+ oxidoreductase (EC 1.3.1.98, 1.1.1.158), encoded by NZ_CP036532_1_2742751_2741831. MetaNetX MNXR105041.
- ATP + 2 D-Alanine → Phosphate + H+ + ADP + Ala-Ala in the cytosol. D-AlanineD-Alanine ligase (ADP-forming) (EC 6.3.2.4), encoded by NZ_CP036532_1_2731319_2730402. KEGG R01150; MetaNetX MNXR95678.
- ATP + Ala-Ala + UDP-N-acetylmuramoyl-L-alanyl-D-gamma-glutamyl-meso-2-6-diaminopimelate → Phosphate + H+ + ADP + UDP-N-acetylmuramoyl-L-alanyl-D-glutamyl-6-carboxy-L-lysyl-D-alanyl- D-alanine in the cytosol. UDP-N-acetylmuramoyl-L-alanyl-D-glutamyl-meso-2,6-diaminoheptanedioate:D-alanyl-D-alanine ligase(ADP-forming) (EC 6.3.2.10), encoded by NZ_CP036532_1_2750992_2749607. KEGG R04617; MetaNetX MNXR109004.

Genes: NZ_CP036532_1_2764352_2763069, NZ_CP036532_1_854394_853138, NZ_CP036532_1_2731319_2730402, NZ_CP036532_1_2748470_2747157, NZ_CP036532_1_2742751_2741831, NZ_CP036532_1_2744172_2742781, NZ_CP036532_1_2750992_2749607